Nitrogen metabolism in Meleagris gallopavo
Subsystem of Path2Models BMID000000140345, a genome-scale metabolic model of Meleagris gallopavo. It holds 6 reactions and 5 genes.
The model assigns no subsystems; reactions are grouped by the KEGG pathway of their KEGG reaction, so a group may be only a fragment of its pathway. Arrows are two-way because the pipeline did not curate directions.

1. L-Glutamate:ammonia ligase (ADP-forming) (MNXR32767_i), EC 6.3.1.2
   H(+) + L-glutamine zwitterion + ADP + phosphate <-> NH4(+) + ATP + L-glutamate  (intracellular)
   Genes: LOC100539008 or GLUL or GLS

2. L-glutamate:NAD+ oxidoreductase (deaminating) (MNXR32818_i), EC 1.4.1.2, 1.4.1.3, 1.4.1.4
   H2O + NAD(+) + L-glutamate <-> H(+) + NADH(2-) + NH4(+) + 2-oxoglutarate  (intracellular)
   Genes: GLUD1

3. L-Glutamate:NADP+ oxidoreductase (deaminating) (MNXR33333_i), EC 1.4.1.13, 1.4.1.2, 1.4.1.3, 1.4.1.4
   H2O + NADP(+) + L-glutamate <-> H(+) + NH4(+) + 2-oxoglutarate + NADPH  (intracellular)
   Genes: GLUD1

4. L-glutamate:NAD+ oxidoreductase (transaminating) (MNXR31608_i), EC 1.4.1.14
   H(+) + NADH(2-) + 2-oxoglutarate + L-glutamine zwitterion <-> NAD(+) + 2 L-glutamate  (intracellular)
   Genes: GLUD1

5. L-Glutamate:NADP+ oxidoreductase (transaminating) (MNXR31609_i), EC 1.4.1.13
   H(+) + 2-oxoglutarate + L-glutamine zwitterion + NADPH <-> NADP(+) + 2 L-glutamate  (intracellular)
   Genes: GLUD1

6. Carbon-dioxide:ammonia ligase (ADP-forming,carbamate-phosphorylating) (MNXR6370_i), EC 6.3.4.16
   3 H(+) + carbamoyl phosphate(2-) + 2 ADP + phosphate <-> CO(2) + NH4(+) + H2O + 2 ATP  (intracellular)
   Genes: CPS1